Carbon fixation pathways in prokaryotes - Brevundimonas naejangsanensis
KEGG pathway bne00720
Organism: Brevundimonas naejangsanensis (Prokaryotes > Bacteria > Alphaproteobacteria > Brevundimonas)
Derived from the reference map by orthology, which does not show that the pathway is active here.
Class: Metabolism > Energy metabolism

Reductive citrate cycle (Arnon-Buchanan cycle) (module M00173, partly present)
Step 1: Acetyl-CoA => Pyruvate. Reaction R01196 or R10866. No gene is listed for this step.
Step 2: Pyruvate => Phosphoenolpyruvate. ATP + Pyruvate + Orthophosphate <=> AMP + Phosphoenolpyruvate + Diphosphate (R00206, EC 2.7.9.1). Catalysed by pyruvate, orthophosphate dikinase: DA69_02300.
Step 3: Phosphoenolpyruvate => Oxaloacetate. Orthophosphate + Oxaloacetate <=> H2O + Phosphoenolpyruvate + CO2 (R00345, EC 4.1.1.31). Catalysed by phosphoenolpyruvate carboxylase: DA69_12760.
Step 4: Oxaloacetate => (S)-Malate. (S)-Malate + NAD+ <=> Oxaloacetate + NADH + H+ (R00342, EC 1.1.1.37). Catalysed by malate dehydrogenase: DA69_11885.
Step 5: (S)-Malate <=> Fumarate. (S)-Malate <=> Fumarate + H2O (R01082, EC 4.2.1.2). Catalysed by fumarate hydratase, class II: DA69_03255.
Step 6: Fumarate <=> Succinate. Quinone + Succinate <=> Hydroquinone + Fumarate (R02164, EC 1.3.5.1). Catalysed by succinate dehydrogenase flavoprotein subunit: DA69_11905; succinate dehydrogenase iron-sulfur subunit: DA69_11910; succinate dehydrogenase cytochrome b subunit: DA69_11895; succinate dehydrogenase membrane anchor subunit: DA69_11900.
Step 7: Succinate => Succinyl-CoA. ATP + Succinate + CoA <=> ADP + Orthophosphate + Succinyl-CoA (R00405, EC 6.2.1.5). Catalysed by succinyl-CoA synthetase alpha subunit: DA69_12925; succinyl-CoA synthetase beta subunit: DA69_12920.
Step 8: Succinyl-CoA => 2-Oxoglutarate. Reaction R01197. No gene is listed for this step.
Step 9: 2-Oxoglutarate => Isocitrate. Isocitrate + NADP+ <=> 2-Oxoglutarate + CO2 + NADPH + H+ (R00267, EC 1.1.1.42). Catalysed by isocitrate dehydrogenase: DA69_00550.
Step 10: Isocitrate => cis-Aconitate. Isocitrate <=> cis-Aconitate + H2O (R01900, EC 4.2.1.3). Catalysed by aconitate hydratase: DA69_12055.
Step 11: cis-Aconitate => Citrate. Citrate <=> cis-Aconitate + H2O (R01325, EC 4.2.1.3). Catalysed by aconitate hydratase: DA69_12055.
Step 12: Citrate => (3S)-Citryl-CoA. Reaction R01322. No gene is listed for this step.
Step 13: (3S)-Citryl-CoA => Oxaloacetate + Acetyl-CoA. Reaction R00354. No gene is listed for this step.

Further reactions
* Acetyl-CoA => Malonyl-CoA. ATP + Acetyl-CoA + HCO3- <=> ADP + Orthophosphate + Malonyl-CoA (R00742, EC 6.4.1.2). Catalysed by acetyl-CoA carboxylase, biotin carboxylase subunit: DA69_06605; acetyl-CoA carboxylase carboxyl transferase subunit alpha: DA69_04760; acetyl-CoA carboxylase carboxyl transferase subunit beta: DA69_13265; acetyl-CoA carboxylase biotin carboxyl carrier protein: DA69_06600.
* (S)-Methylmalonyl-CoA => (R)-Methylmalonyl-CoA. (R)-Methylmalonyl-CoA <=> (S)-Methylmalonyl-CoA (R02765, EC 5.1.99.1). Catalysed by methylmalonyl-CoA/ethylmalonyl-CoA epimerase: DA69_07290.
* (R)-Methylmalonyl-CoA <=> Succinyl-CoA (R00833, EC 5.4.99.2). Catalysed by methylmalonyl-CoA mutase: DA69_07295, DA69_07300.
* Acetoacetyl-CoA => Acetyl-CoA. 2 Acetyl-CoA <=> CoA + Acetoacetyl-CoA (R00238, EC 2.3.1.9). Catalysed by acetyl-CoA C-acetyltransferase: DA69_13965, DA69_08300, DA69_13500, DA69_05990.
* 10-Formyltetrahydrofolate => 5,10-Methenyltetrahydrofolate. 5,10-Methenyltetrahydrofolate + H2O <=> 10-Formyltetrahydrofolate + H+ (R01655, EC 3.5.4.9). Catalysed by methylenetetrahydrofolate dehydrogenase (NADP+) / methenyltetrahydrofolate cyclohydrolase: DA69_06290.
* 5,10-Methenyltetrahydrofolate => 5,10-Methylenetetrahydrofolate. 5,10-Methylenetetrahydrofolate + NADP+ <=> 5,10-Methenyltetrahydrofolate + NADPH (R01220, EC 1.5.1.5). Catalysed by methylenetetrahydrofolate dehydrogenase (NADP+) / methenyltetrahydrofolate cyclohydrolase: DA69_06290.
* 5,10-Methylenetetrahydrofolate => 5-Methyltetrahydrofolate. 5-Methyltetrahydrofolate + NAD+ <=> 5,10-Methylenetetrahydrofolate + NADH + H+ (R07168, EC 1.5.1.54). Catalysed by methylenetetrahydrofolate reductase (NADH): DA69_03500.
* Acetate => Acetyl-CoA. ATP + Acetate + CoA <=> AMP + Diphosphate + Acetyl-CoA (R00235, EC 6.2.1.1). Catalysed by acetyl-CoA synthetase: DA69_00585.
